Organism: Phaeomoniella chlamydospora. Proteins placed by automatic annotation (unreviewed entries).

Sub-pathway: nicotinate D-ribonucleotide from nicotinate
Step 1 of 1: nicotinate phosphoribosyltransferase (EC 6.3.4.21). Genes: UCRPC4_g06199 (A0A0G2FUX4)
  5-phospho-alpha-D-ribose 1-diphosphate + nicotinate + ATP + H2O = nicotinate beta-D-ribonucleotide + ADP + phosphate + diphosphate [RHEA:36163]

Sub-pathway: deamido-NAD(+) from nicotinate D-ribonucleotide
Step 1 of 1: nicotinate-nucleotide adenylyltransferase (EC 2.7.7.18); nicotinamide-nucleotide adenylyltransferase (EC 2.7.7.1). Genes: UCRPC4_g05506 (A0A0G2E585)
  nicotinate beta-D-ribonucleotide + ATP + H(+) = deamido-NAD(+) + diphosphate [RHEA:22860]
  beta-nicotinamide D-ribonucleotide + ATP + H(+) = diphosphate + NAD(+) [RHEA:21360]

Sub-pathway: NAD(+) from deamido-NAD(+) (L-Gln route)
Step 1 of 1: NAD(+) synthase (glutamine-hydrolyzing) (EC 6.3.5.1). Genes: UCRPC4_g03229 (A0A0G2EID5)
  deamido-NAD(+) + L-glutamine + ATP + H2O = L-glutamate + AMP + diphosphate + NAD(+) + H(+) [RHEA:24384]

Sub-pathway: quinolinate from L-kynurenine
Step 2 of 3: kynureninase (EC 3.7.1.3). Genes: BNA5 (UCRPC4_g01754, A0A0G2HAA5)
  L-kynurenine + H2O = anthranilate + L-alanine + H(+) [RHEA:16813]
  3-hydroxy-L-kynurenine + H2O = 3-hydroxyanthranilate + L-alanine + H(+) [RHEA:25143]
Step 2 of 3: kynureninase (EC 3.7.1.3). Genes: BNA5 (UCRPC4_g06784, A0A0G2DUL3)
  3-hydroxy-L-kynurenine + H2O = 3-hydroxyanthranilate + L-alanine + H(+) [RHEA:25143]
  L-kynurenine + H2O = anthranilate + L-alanine + H(+) [RHEA:16813]

Not placed at a step:
Other members. Genes: UCRPC4_g04722 (A0A0G2E7B0)

Pathway: NAD(+) biosynthesis (cofactor biosynthesis) in Phaeomoniella chlamydospora.
